EMBL GEMs Bacillus selenitireducens MLS10: Nucleotide Metabolism
Organism: Bacillus selenitireducens MLS10
4 reactions and 4 genes.
The model file names no subsystems; reactions are grouped by the subsystem or pathway that their identifiers have in BiGG, VMH, KEGG or MetaCyc, so a group may be only a fragment of its pathway.

reaction | equation | compartment | EC | gene rule | PMID
Adenylate kinase (Inorganic triphosphate) | AMP + Inorganic triphosphate <-> ADP + Diphosphate | cytosol | 2.7.4.3 | WP_013171114.1 | -
CMP deaminase | CMP + H+ + H2O -> Ammonium + UMP | cytosol | 3.5.4.12 | WP_049773737.1 | -
CTP synthase  NH3 | ATP + Ammonium + UTP -> ADP + CTP + 2 H+ + Phosphate | cytosol | 6.3.4.2 | WP_013174070.1 | -
5-Methylcytosine aminohydrolase | H+ + H2O + 5-Methylcytosine <-> Ammonium + Thymine | cytosol | 3.5.4.1 | WP_013171002.1 | -

Genes: WP_013171114.1, WP_049773737.1, WP_013174070.1, WP_013171002.1